Organism: Vanilla planifolia
Source: MapMan bin assignment (PLAZA 5.0)

Ribonuclease H2 complex (3):
HPP92_000055, HPP92_024271, HPP92_004186

Flap structure-specific endonuclease (2):
HPP92_017311, HPP92_017212

Auxiliary factor (1):
HPP92_003324

MapMan bin: Cell cycle organisation > DNA replication > maturation
Identifier: 13.2.4
Parent bin: Cell cycle organisation > DNA replication
Child terms with annotated genes: Cell cycle organisation > DNA replication > maturation > ribonuclease H2 complex (3); Cell cycle organisation > DNA replication > maturation > flap structure-specific endonuclease (FEN1) (2); Cell cycle organisation > DNA replication > maturation > auxiliary factor (JHS1/DNA2) (1)
